Isoprenoid biosynthesis in Citricoccus muralis P2

Genome GCF_029637705.1 (Actinomycetota); 8 of 18 orthologous groups present.

- GpsA, Glycerol-3-phosphate dehydrogenase (COG0240; EC 1.1.1.94): P8192_RS06470 (WP_278159453.1, 357 aa)
  (1) sn-glycerol 3-phosphate + NAD(+) = dihydroxyacetone phosphate + NADH + H(+). (2) sn-glycerol 3-phosphate + NADP(+) = dihydroxyacetone phosphate + NADPH + H(+)
- PksG, 3-hydroxy-3-methylglutaryl CoA synthase (COG3425; EC 2.3.3.10): P8192_RS12810 (WP_278157404.1, 384 aa)
  acetoacetyl-CoA + acetyl-CoA + H2O = (3S)-3-hydroxy-3-methylglutaryl-CoA + CoA + H(+)
- HMG1, Hydroxymethylglutaryl-CoA reductase (COG1257; EC 1.1.1.34): P8192_RS12815 (WP_278157405.1, 359 aa)
  (R)-mevalonate + 2 NADP(+) + CoA = (3S)-3-hydroxy-3-methylglutaryl-CoA + 2 NADPH + 2 H(+)
- ERG12, Mevalonate kinase (COG1577; EC 2.7.1.36): P8192_RS12825 (WP_278157407.1, 363 aa), P8192_RS12835 (WP_278157409.1, 370 aa)
  (R)-mevalonate + ATP = (R)-5-phosphomevalonate + ADP + H(+)
- MVD1, Mevalonate pyrophosphate decarboxylase (COG3407; EC 4.1.1.33): P8192_RS12830 (WP_278157408.1, 339 aa)
  (R)-5-diphosphomevalonate + ATP = isopentenyl diphosphate + ADP + CO2 + phosphate
- LldD, Isopentenyl-diphosphate delta-isomerase (COG1304; EC 5.3.3.2): P8192_RS12820 (WP_278157406.1, 366 aa), P8192_RS13530 (WP_278157524.1, 419 aa)
  isopentenyl diphosphate = dimethylallyl diphosphate
- IspA, Geranylgeranyl pyrophosphate synthase (COG0142; EC 2.5.1.10): P8192_RS08825 (WP_278156325.1, 363 aa), P8192_RS09070 (WP_278156408.1, 346 aa), P8192_RS11145 (WP_278157112.1, 358 aa)
  isopentenyl diphosphate + (2E)-geranyl diphosphate = (2E,6E)-farnesyl diphosphate + diphosphate
- IspE, 4-diphosphocytidyl-2-C-methyl-D-erythritol 2-phosphate synthase (COG1947; EC 2.7.1.148): P8192_RS04710 (WP_278158890.1, 320 aa)
  4-CDP-2-C-methyl-D-erythritol + ATP = 4-CDP-2-C-methyl-D-erythritol 2-phosphate + ADP + H(+)
Not found in this genome: GlpA (COG0578), DAK1 (COG2376), GldA (COG0371), ERG8 (COG3890), Idi (COG1443), Dxr (COG0743), IspD (COG1211), IspF (COG0245), IspG (COG0821), IspH (COG0761)
